Organism: Novosphingobium ginsenosidimutans. Proteins placed by automatic annotation (unreviewed entries).

Sub-pathway: thiamine phosphate from 4-amino-2-methyl-5-diphosphomethylpyrimidine and 4-methyl-5-(2-phosphoethyl)-thiazole
Step 1 of 1: thiamine phosphate synthase (EC 2.5.1.3). Genes: thiE (FRF71_11955, A0A5B8S7Y1)
  2-(2-carboxy-4-methylthiazol-5-yl)ethyl phosphate + 4-amino-2-methyl-5-(diphosphooxymethyl)pyrimidine + 2 H(+) = thiamine phosphate + CO2 + diphosphate [RHEA:47848]
  2-[(2R,5Z)-2-carboxy-4-methylthiazol-5(2H)-ylidene]ethyl phosphate + 4-amino-2-methyl-5-(diphosphooxymethyl)pyrimidine + 2 H(+) = thiamine phosphate + CO2 + diphosphate [RHEA:47844]
  4-methyl-5-(2-phosphooxyethyl)-thiazole + 4-amino-2-methyl-5-(diphosphooxymethyl)pyrimidine + H(+) = thiamine phosphate + diphosphate [RHEA:22328]

Sub-pathway: thiamine diphosphate from thiamine phosphate
Step 1 of 1: thiamine-phosphate kinase (EC 2.7.4.16). Genes: thiL (FRF71_15000, A0A5B8S855)
  thiamine phosphate + ATP = thiamine diphosphate + ADP [RHEA:15913]

Not placed at a step:
Member: phosphomethylpyrimidine synthase (EC 4.1.99.17). Genes: thiC (FRF71_04875, A0A5B8S249)
  5-amino-1-(5-phospho-beta-D-ribosyl)imidazole + S-adenosyl-L-methionine = 4-amino-2-methyl-5-(phosphooxymethyl)pyrimidine + CO + 5'-deoxyadenosine + formate + L-methionine + 3 H(+) [RHEA:24840]
Member: thiazole synthase (EC 2.8.1.10). Genes: thiS (FRF71_05970, A0A5B8S4Q0)
  [ThiS sulfur-carrier protein]-C-terminal-Gly-aminoethanethioate + 2-iminoacetate + 1-deoxy-D-xylulose 5-phosphate = [ThiS sulfur-carrier protein]-C-terminal Gly-Gly + 2-[(2R,5Z)-2-carboxy-4-methylthiazol-5(2H)-ylidene]ethyl phosphate + 2 H2O + H(+) [RHEA:26297]
Other members. Genes: thiD (FRF71_04200, A0A5B8S1S6)

Pathway: thiamine diphosphate biosynthesis (cofactor biosynthesis) in Novosphingobium ginsenosidimutans.
